One subsystem of AGORA2 Facklamia languida CCUG 37842, a genome-scale metabolic model of Facklamia languida CCUG 37842, version 2.01: 7 reactions and 5 genes.

reaction | equation | compartment | EC | gene rule | PMID
acyl-carrier protein synthase | apoprotein + CoA → acyl carrier protein + H+ + adenosine 3,5-bismonophosphate(4-) | cytosol | 2.7.8.7 | HMPREF9708_RS03840 | -
Pantothenate Kinase | ATP + (R)-Pantothenate → D-4-Phosphopantothenate + ADP + H+ | cytosol | 2.7.1.33 | HMPREF9708_RS04700 | -
Phosphopantothenate-Cysteine Ligase | D-4-Phosphopantothenate + ATP + L-cysteine → N-((R)-4-Phosphopantothenoyl)-L-cysteine + AMP + H+ + Diphosphate | cytosol | 6.3.2.-, 6.3.2.5 | HMPREF9708_RS02665 | -
Phosphopantothenoylcysteine Decarboxylase | N-((R)-4-Phosphopantothenoyl)-L-cysteine + H+ → CO2 + Pantetheine 4-phosphate | cytosol | 4.1.1.36 | HMPREF9708_RS02665 and HMPREF9708_RS02665 | -
Phosphopantetheine Adenylyltransferase (Ec 2.7.7.3) | ATP + H+ + Pantetheine 4-phosphate → Dephospho-CoA + Diphosphate | cytosol | - | HMPREF9708_RS05690 | -
Dephospho Coenzyme A Kinase | ATP + Dephospho-CoA → ADP + CoA + H+ | cytosol | 2.7.1.24 | HMPREF9708_RS02145 | -
(R)-4-Phosphopantothenate:L-Cysteine Ligase Ec:6.3.2.5 | D-4-Phosphopantothenate + CTP + L-cysteine → N-((R)-4-Phosphopantothenoyl)-L-cysteine + CMP + H+ + Diphosphate | cytosol | 6.3.2.5 | HMPREF9708_RS02665 | -

Genes: HMPREF9708_RS03840, HMPREF9708_RS02145, HMPREF9708_RS04700, HMPREF9708_RS02665, HMPREF9708_RS05690

Subsystem: CoA synthesis